# RNA processing > organelle machinery > RNA modification > tRNA modification > MnmA pathway

Organism: Trochodendron aralioides
Source: MapMan bin assignment (PLAZA 5.0)

RNA processing > organelle machinery > RNA modification > tRNA modification > MnmA pathway > tRNA thiouridylase (1):
- TAR369G0718

Identifier: 16.11.3.1.1
Parent bin: RNA processing > organelle machinery > RNA modification > tRNA modification
Child terms with annotated genes: RNA processing > organelle machinery > RNA modification > tRNA modification > MnmA pathway > tRNA thiouridylase (1)
